# RNA biosynthesis > RNA polymerase II-dependent transcription > transcription initiation > TFIIa basal transcription factor heterodimer > small subunit

Organism: Zea mays
Source: MapMan bin assignment (MapMan store resource 537)

Genes assigned to this bin (4):
- LOC100216762 (uncharacterized LOC100216762)
- LOC100286346 (Transcription initiation factor IIA subunit 2)
- LOC109944853 (transcription initiation factor IIA subunit 2)
- Zm00001d046532

Identifier: 15.3.3.1.2
Parent bin: RNA biosynthesis > RNA polymerase II-dependent transcription > transcription initiation > TFIIa basal transcription factor heterodimer
